# Tryptophan metabolism - Ostrea edulis (European flat oyster)
KEGG pathway oed00380
Organism: Ostrea edulis (European flat oyster) (Eukaryotes > Animals > other Protostomes > Mollusks)
Derived from the reference map by orthology, which does not show that the pathway is active here.
Class: Metabolism > Amino acid metabolism

[Tryptophan metabolism, tryptophan => kynurenine => 2-aminomuconate (module M00038, complete in this genome)]
Step 1: L-Tryptophan => L-Formylkynurenine. L-Tryptophan + Oxygen <=> L-Formylkynurenine (R00678, EC 1.13.11.11, 1.13.11.52). Catalysed by tryptophan 2,3-dioxygenase: 125678413, 125678958; indoleamine 2,3-dioxygenase: 125670615, 125670616.
Step 2: L-Formylkynurenine => L-Kynurenine. L-Formylkynurenine + H2O <=> Formate + L-Kynurenine (R01959, EC 3.5.1.9). Catalysed by arylformamidase: 125673089.
Step 3: L-Kynurenine => 3-Hydroxy-L-kynurenine. L-Kynurenine + Oxygen + NADPH + H+ <=> 3-Hydroxy-L-kynurenine + NADP+ + H2O (R01960, EC 1.14.13.9). Catalysed by kynurenine 3-monooxygenase: 125650874.
Step 4: 3-Hydroxy-L-kynurenine => 3-Hydroxyanthranilate. 3-Hydroxy-L-kynurenine + H2O <=> 3-Hydroxyanthranilate + L-Alanine (R02668, EC 3.7.1.3). Catalysed by kynureninase: 125645620.
Step 5: 3-Hydroxyanthranilate => 2-Amino-3-carboxymuconate semialdehyde. 3-Hydroxyanthranilate + Oxygen <=> 2-Amino-3-carboxymuconate semialdehyde (R02665, EC 1.13.11.6). Catalysed by 3-hydroxyanthranilate 3,4-dioxygenase: 125650906.
Step 6: 2-Amino-3-carboxymuconate semialdehyde => 2-Aminomuconate semialdehyde. 2-Amino-3-carboxymuconate semialdehyde <=> 2-Aminomuconate semialdehyde + CO2 (R04323, EC 4.1.1.45). Catalysed by aminocarboxymuconate-semialdehyde decarboxylase: 125666047.
Step 7: 2-Aminomuconate semialdehyde => 2-Aminomuconate. 2-Aminomuconate semialdehyde + NAD+ + H2O <=> 2-Aminomuconate + H+ + NADH (R03889, EC 1.2.1.32). Catalysed by aminomuconate-semialdehyde dehydrogenase: 125646201.

[Melatonin biosynthesis, animals, tryptophan => serotonin => melatonin (module M00037, partly present)]
Step 1: L-Tryptophan => 5-Hydroxy-L-tryptophan. Tetrahydrobiopterin + L-Tryptophan + Oxygen <=> 5-Hydroxy-L-tryptophan + Dihydrobiopterin + H2O (R01814, EC 1.14.16.4). Catalysed by tryptophan 5-monooxygenase: 125673005.
Step 2: 5-Hydroxy-L-tryptophan => Serotonin. 5-Hydroxy-L-tryptophan <=> Serotonin + CO2 (R02701, EC 4.1.1.28). Catalysed by aromatic-L-amino-acid/L-tryptophan decarboxylase: 125645967, 125647889, 125680273.
Step 3: Serotonin => N-Acetylserotonin. Reaction R02911. No gene is listed for this step.
Step 4: N-Acetylserotonin => Melatonin. Reaction R03130. No gene is listed for this step.

[Further reactions]
- L-Tryptophan => Tryptamine. L-Tryptophan <=> Tryptamine + CO2 (R00685, EC 4.1.1.105, 4.1.1.28). Catalysed by aromatic-L-amino-acid/L-tryptophan decarboxylase: 125645967, 125647889, 125680273.
- 3-Hydroxyanthranilate => Cinnavalininate. 2 3-Hydroxyanthranilate + 4 Oxygen <=> Cinnavalininate + 2 Superoxide + 2 Hydrogen peroxide + 2 H+ (R02670, EC 1.11.1.6). Catalysed by catalase: 125673004, 125674405.
- Indole-3-acetaldehyde => Indole-3-acetate. Indole-3-acetaldehyde + NAD+ + H2O <=> Indole-3-acetate + NADH + H+ (R02678, EC 1.2.1.3). Catalysed by aldehyde dehydrogenase (NAD+): 125650221, 125675612; aldehyde dehydrogenase family 9 member A1: 130050972; aldehyde dehydrogenase family 7 member A1: 125650949.
- L-Tryptophan => Indolepyruvate. L-Tryptophan + H2O + Oxygen <=> Indolepyruvate + Ammonia + Hydrogen peroxide (R00677, EC 1.4.3.2). Catalysed by L-amino-acid oxidase: 125650797, 125651195, 125652609.
- (Indol-3-yl)acetamide => Indole-3-acetate. (Indol-3-yl)acetamide + H2O <=> Indole-3-acetate + Ammonia (R03096, EC 3.5.1.4). Catalysed by amidase: 130048371.
- L-Formylkynurenine => Formylanthranilate. L-Formylkynurenine + H2O <=> Formylanthranilate + L-Alanine (R03936, EC 3.7.1.3). Catalysed by kynureninase: 125645620.
- Formylanthranilate => Anthranilate. Formylanthranilate + H2O <=> Formate + Anthranilate (R00988, EC 3.5.1.9). Catalysed by arylformamidase: 125673089.
- L-Kynurenine => Anthranilate. L-Kynurenine + H2O <=> Anthranilate + L-Alanine (R00987, EC 3.7.1.3). Catalysed by kynureninase: 125645620.
- L-Kynurenine => 4-(2-Aminophenyl)-2,4-dioxobutanoate. L-Kynurenine + 2-Oxoglutarate <=> 4-(2-Aminophenyl)-2,4-dioxobutanoate + L-Glutamate (R01956, EC 2.6.1.7). Catalysed by kynurenine---oxoglutarate transaminase / cysteine-S-conjugate beta-lyase / glutamine---phenylpyruvate transaminase: 125647520, 125678277; kynurenine/2-aminoadipate aminotransferase: 125668381, 125668386.
- 3-Hydroxy-L-kynurenine => 4-(2-Amino-3-hydroxyphenyl)-2,4-dioxobutanoate. 3-Hydroxy-L-kynurenine + 2-Oxoglutarate <=> 4-(2-Amino-3-hydroxyphenyl)-2,4-dioxobutanoate + L-Glutamate (R04171, EC 2.6.1.7). Catalysed by kynurenine---oxoglutarate transaminase / cysteine-S-conjugate beta-lyase / glutamine---phenylpyruvate transaminase: 125647520, 125678277; kynurenine/2-aminoadipate aminotransferase: 125668381, 125668386.
- 3-Hydroxykynurenamine => 4,8-Dihydroxyquinoline. 3-Hydroxykynurenamine + Oxygen <=> 4,8-Dihydroxyquinoline + Ammonia + Hydrogen peroxide (R04907, EC 1.4.3.4). Catalysed by monoamine oxidase: 125658339, 125667964.
- 2-Oxoadipate => Glutaryl-CoA. 2-Oxoadipate + CoA + NAD+ <=> Glutaryl-CoA + CO2 + NADH + H+ (R01933, EC 1.2.1.-). Catalysed by dihydrolipoyl dehydrogenase: 125655615; 2-oxoglutarate dehydrogenase E2 component (dihydrolipoamide succinyltransferase): 125651567; 2-oxoadipate dehydrogenase E1 component: 125649500.
- Glutaryl-CoA => Crotonoyl-CoA. Glutaryl-CoA + Electron-transferring flavoprotein <=> Crotonoyl-CoA + Reduced electron-transferring flavoprotein + CO2 (R02488, EC 1.3.8.6). Catalysed by glutaryl-CoA dehydrogenase: 125670276.
- Crotonoyl-CoA => (S)-3-Hydroxybutanoyl-CoA. (S)-3-Hydroxybutanoyl-CoA <=> Crotonoyl-CoA + H2O (R03026, EC 4.2.1.17). Catalysed by enoyl-CoA hydratase: 125668655; enoyl-CoA hydratase / 3-hydroxyacyl-CoA dehydrogenase / 3,2-trans-enoyl-CoA isomerase: 125665228; enoyl-CoA hydratase / long-chain 3-hydroxyacyl-CoA dehydrogenase: 130054403.
- (S)-3-Hydroxybutanoyl-CoA => Acetoacetyl-CoA. (S)-3-Hydroxybutanoyl-CoA + NAD+ <=> Acetoacetyl-CoA + NADH + H+ (R01975, EC 1.1.1.35). Catalysed by 3-hydroxyacyl-CoA dehydrogenase: 125670316; enoyl-CoA hydratase / 3-hydroxyacyl-CoA dehydrogenase / 3,2-trans-enoyl-CoA isomerase: 125665228.
- Acetoacetyl-CoA => Acetyl-CoA. 2 Acetyl-CoA <=> CoA + Acetoacetyl-CoA (R00238, EC 2.3.1.9). Catalysed by acetyl-CoA C-acetyltransferase: 125673615, 125675776.
- 5-Hydroxy-L-tryptophan => 5-Hydroxy-N-formylkynurenine. 5-Hydroxy-L-tryptophan + Oxygen <=> 5-Hydroxy-N-formylkynurenine (R02702, EC 1.13.11.52). Catalysed by indoleamine 2,3-dioxygenase: 125670615, 125670616.
- 5-Hydroxy-N-formylkynurenine => 5-Hydroxykynurenine. 5-Hydroxy-N-formylkynurenine + H2O <=> 5-Hydroxykynurenine + Formate (R04911, EC 3.5.1.9). Catalysed by arylformamidase: 125673089.
- 5-Hydroxykynurenine => 5-Hydroxykynurenamine. 5-Hydroxykynurenamine + CO2 <=> 5-Hydroxykynurenine (R04909, EC 4.1.1.28). Catalysed by aromatic-L-amino-acid/L-tryptophan decarboxylase: 125645967, 125647889, 125680273.
- 5-Hydroxykynurenamine => 4,6-Dihydroxyquinoline. 5-Hydroxykynurenamine + H2O + Oxygen <=> 4,6-Dihydroxyquinoline + Ammonia + Hydrogen peroxide + H2O (R04908, EC 1.4.3.4). Catalysed by monoamine oxidase: 125658339, 125667964.
- Serotonin => 5-Hydroxyindoleacetaldehyde. Serotonin + H2O + Oxygen <=> 5-Hydroxyindoleacetaldehyde + Ammonia + Hydrogen peroxide (R02908, EC 1.4.3.4). Catalysed by monoamine oxidase: 125658339, 125667964.
- 5-Hydroxyindoleacetaldehyde => 5-Hydroxyindoleacetate. 5-Hydroxyindoleacetaldehyde + NAD+ + H2O <=> 5-Hydroxyindoleacetate + H+ + NADH (R04903, EC 1.2.1.3). Catalysed by aldehyde dehydrogenase (NAD+): 125650221, 125675612; aldehyde dehydrogenase family 9 member A1: 130050972; aldehyde dehydrogenase family 7 member A1: 125650949.
- Serotonin => Formyl-5-hydroxykynurenamine. Serotonin + Oxygen <=> Formyl-5-hydroxykynurenamine (R02909, EC 1.13.11.52). Catalysed by indoleamine 2,3-dioxygenase: 125670615, 125670616.
- Melatonin => Formyl-N-acetyl-5-methoxykynurenamine. Melatonin + Oxygen <=> Formyl-N-acetyl-5-methoxykynurenamine (R03628, EC 1.13.11.52). Catalysed by indoleamine 2,3-dioxygenase: 125670615, 125670616.
- Melatonin => 6-Hydroxymelatonin. Melatonin + [Reduced NADPH---hemoprotein reductase] + Oxygen <=> 6-Hydroxymelatonin + [Oxidized NADPH---hemoprotein reductase] + H2O (R03629, EC 1.14.14.1). Catalysed by cytochrome P450 family 1 subfamily A1: 125647398, 125648732; cytochrome P450 family 1 subfamily B1: 125657726, 125670494.
- Tryptamine => Indole-3-acetaldehyde. Tryptamine + H2O + Oxygen <=> Indole-3-acetaldehyde + Ammonia + Hydrogen peroxide (R02173, EC 1.4.3.22, 1.4.3.4). Catalysed by monoamine oxidase: 125658339, 125667964; diamine oxidase: 125649361, 125650946, 125650947, 125651284, 125657531, 125677240.

[Modules complete in this genome]
- Tryptophan metabolism, tryptophan => kynurenine => 2-aminomuconate (M00038)
- NAD biosynthesis, tryptophan => quinolinate => NAD (M00912)
